Vesicle trafficking > ER export trafficking > Coat protein II (COPII) coatomer machinery > coat protein complex > Sec23/24 cargo adaptor subcomplex > component Sec23
Allium sativum, MapMan bin assignment (PLAZA 5.0)

Identifier: 22.1.1.1.3.1
Parent bin: Vesicle trafficking > ER export trafficking > Coat protein II (COPII) coatomer machinery > coat protein complex > Sec23/24 cargo adaptor subcomplex

Genes assigned to this bin (10):
Asa2G06145, Asa0G02691, Asa5G03300, Asa7G00138, Asa7G00137, Asa4G06330, Asa4G06329, Asa6G00409, Asa7G02724, Asa0G02234
